Pyridoxal 5'-phosphate salvage in Pseudomonas tructae

Class: Cofactor metabolism. Proteins placed by automatic annotation (unreviewed entries).

Sub-pathway: pyridoxal 5'-phosphate from pyridoxal
Step 1 of 1: pyridoxal kinase (EC 2.7.1.35). Genes: pdxY (EXN22_01300, A0A411MC44)
  pyridoxal + ATP = pyridoxal 5'-phosphate + ADP + H(+) [RHEA:10224]

Sub-pathway: pyridoxal 5'-phosphate from pyridoxine 5'-phosphate
Step 1 of 1: pyridoxal 5'-phosphate synthase (EC 1.4.3.5). Genes: pdxH (EXN22_12595, A0A411MIE8), pdxH (EXN22_21370, A0A411MMQ0)
  pyridoxine 5'-phosphate + O2 = pyridoxal 5'-phosphate + H2O2 [RHEA:15149]
  pyridoxamine 5'-phosphate + O2 + H2O = pyridoxal 5'-phosphate + H2O2 + NH4(+) [RHEA:15817]
